A KEGG organism pathway
Organism: Neogale vison (American mink) (Eukaryotes > Animals > Mammals > Carnivora)
Projected from a reference pathway through KEGG orthologs, so not all of it need apply to this organism.

[Genes]
122890524: elongation factor 1-alpha 1-like [K03231]
122904623: elongation factor 1-alpha 1-like [K03231]
122904624: elongation factor 1-alpha 1-like [K03231]
122906563: elongation factor 1-alpha 1-like [K03231]
122906886: elongation factor 1-alpha 1-like [K03231]
122907067: elongation factor 1-alpha 1-like [K03231]
122908901: elongation factor 1-alpha 1-like [K03231]
EEF1A1 (122909913): elongation factor 1-alpha 1 [K03231]
EEF1A2 (122915896): elongation factor 1-alpha 2 [K03231]
SENP2 (122908774): sentrin-specific protease 2 isoform X1 [K03345; EC 3.4.22.68]
NMD3 (122908662): 60S ribosomal export protein NMD3 [K07562]
122890272: GTP-binding nuclear protein Ran-like [K07936]
RAN (122903101): GTP-binding nuclear protein Ran [K07936]
122919081: GTP-binding nuclear protein Ran-like [K07936]
TPR (122918630): nucleoprotein TPR isoform X1 [K09291]
UBE2I (122896146): SUMO-conjugating enzyme UBC9 [K10577]
SUMO1 (122902201): small ubiquitin-related modifier 1 [K12160]
RANBP2 (122916423): E3 SUMO-protein ligase RanBP2 isoform X1 [K12172; EC 2.3.2.-]
DDX39B (122911791): spliceosome RNA helicase DDX39B [K12812; EC 5.6.2.7]
ACIN1 (122893375): apoptotic chromatin condensation inducer in the nucleus isoform X1 [K12875]
RBM8A (122900423): RNA-binding protein 8A isoform X1 [K12876]
122898759: protein mago nashi homolog [K12877]
MAGOH (122899989): protein mago nashi homolog isoform X1 [K12877]
THOC1 (122902996): THO complex subunit 1 [K12878]
THOC2 (122897167): THO complex subunit 2 isoform X1 [K12879]
THOC3 (122892559): THO complex subunit 3 [K12880]
ALYREF (122905881): THO complex subunit 4 [K12881]
NCBP1 (122917430): nuclear cap-binding protein subunit 1 [K12882]
NCBP2L (122896802): nuclear cap-binding protein subunit 2-like [K12883]
NCBP2 (122908831): nuclear cap-binding protein subunit 2 isoform X1 [K12883]
EIF4A3 (122905913): eukaryotic initiation factor 4A-III [K13025; EC 5.6.2.7]
PNN (122893197): pinin [K13114]
SNUPN (122893807): snurportin-1 [K13151]
SRRM1 (122899580): serine\/arginine repetitive matrix protein 1 isoform X1 [K13171]
THOC5 (122903278): THO complex subunit 5 homolog isoform X1 [K13174]
THOC6 (122896094): THO complex subunit 6 homolog isoform X1 [K13175]
THOC7 (122909296): THO complex subunit 7 homolog [K13176]
SEC13 (122909207): protein SEC13 homolog isoform X1 [K14004]
NXF5 (122896421): nuclear RNA export factor 5 [K14284]
122896450: nuclear RNA export factor 2-like [K14284]
122896464: nuclear RNA export factor 2-like [K14284]
NXF3 (122896890): LOW QUALITY PROTEIN: nuclear RNA export factor 3 [K14284]
122897387: LOW QUALITY PROTEIN: nuclear RNA export factor 3-like [K14284]
NXF1 (122913022): nuclear RNA export factor 1 [K14284]
NXT2 (122897156): NTF2-related export protein 2 isoform X1 [K14285]
NXT1 (122916322): NTF2-related export protein 1 [K14285]
XPOT (122892538): exportin-T [K14288]
XPO5 (122908566): exportin-5 isoform X1 [K14289]
XPO1 (122916510): exportin-1 [K14290]
PHAX (122916529): phosphorylated adapter RNA export protein [K14291]
KPNB1 (122906641): importin subunit beta-1 isoform X1 [K14293]
PYM1 (122892436): partner of Y14 and mago isoform X1 [K14294]
NUP50 (122892611): nuclear pore complex protein Nup50 isoform X1 [K14295]
NUP153 (122912980): nuclear pore complex protein Nup153 isoform X1 [K14296]
NUP98 (122912638): nuclear pore complex protein Nup98-Nup96 isoform X1 [K14297]
RAE1 (122915946): mRNA export factor [K14298]
SEH1L (122903140): nucleoporin SEH1 isoform X1 [K14299]
NUP133 (122900537): nuclear pore complex protein Nup133 [K14300]
NUP107 (122890831): nuclear pore complex protein Nup107 isoform X1 [K14301]
NUP37 (122891300): nucleoporin Nup37 isoform X1 [K14302]
NUP160 (122912911): nuclear pore complex protein Nup160 [K14303]
NUP85 (122905994): nuclear pore complex protein Nup85 isoform X1 [K14304]
NUP43 (122905474): nucleoporin Nup43 [K14305]
NUP62CL (122897169): nucleoporin-62 C-terminal-like protein isoform X1 [K14306]
NUP62 (122911799): nuclear pore glycoprotein p62 [K14306]
NUP58 (122906932): nucleoporin p58\/p45 isoform X1 [K14307]
NUP54 (122919129): nucleoporin p54 isoform X1 [K14308]
NUP93 (122911428): nuclear pore complex protein Nup93 isoform X1 [K14309]
NUP205 (122905100): nuclear pore complex protein Nup205 [K14310]
NUP188 (122917184): nucleoporin NUP188 [K14311]
NUP155 (122895173): nuclear pore complex protein Nup155 [K14312]
NUP35 (122902663): nucleoporin NUP35 isoform X1 [K14313]
NUP210 (122909159): nuclear pore membrane glycoprotein 210 [K14314]
NUP210L (122918223): nuclear pore membrane glycoprotein 210-like isoform X1 [K14314]
NDC1 (122899992): nucleoporin NDC1 isoform X1 [K14315]
POM121C (122895854): nuclear envelope pore membrane protein POM 121C [K14316]
POM121L2 (122913561): POM121-like protein 2 [K14316]
NUP214 (122917154): nuclear pore complex protein Nup214 isoform X1 [K14317]
NUP88 (122906659): nuclear pore complex protein Nup88 [K14318]
RANGAP1 (122891067): ran GTPase-activating protein 1 [K14319]
AAAS (122892499): aladin isoform X1 [K14320]
NUP42 (122904900): nucleoporin NUP42 isoform X1 [K14321]
CASC3 (122906286): protein CASC3 [K14323]
SAP18 (122906912): histone deacetylase complex subunit SAP18 [K14324]
RNPS1 (122895313): RNA-binding protein with serine-rich domain 1 isoform X1 [K14325]
UPF1 (122909565): regulator of nonsense transcripts 1 isoform X1 [K14326; EC 5.6.2.5, 5.6.2.3]
UPF2 (122892417): regulator of nonsense transcripts 2 isoform X1 [K14327]
UPF3B (122897550): regulator of nonsense transcripts 3B isoform X1 [K14328]
UPF3A (122907272): regulator of nonsense transcripts 3A isoform X1 [K14328]
KPNA6 (122899691): importin subunit alpha-7 [K15042]
KPNA5 (122907231): importin subunit alpha-6 isoform X1 [K15042]
122912209: importin subunit alpha-7-like [K15042]
122890890: importin subunit alpha-1-like [K15043]
122894419: importin subunit alpha-1-like [K15043]
KPNA7 (122895852): importin subunit alpha-8 [K15043]
122898902: importin subunit alpha-1-like [K15043]
122901995: importin subunit alpha-1 [K15043]
KPNA2 (122906070): importin subunit alpha-1 [K15043]
TNPO3 (122905054): transportin-3 [K15436]
CSE1L (122915996): exportin-2 [K18423]
XPO7 (122889794): exportin-7 isoform X1 [K18460]
DDX19B (122911251): ATP-dependent RNA helicase DDX19B isoform X1 [K18655; EC 5.6.2.7]
122911253: ATP-dependent RNA helicase DDX19A [K18655; EC 5.6.2.7]
GLE1 (122917198): nucleoporin GLE1 isoform X1 [K18723]
TNPO2 (122909688): transportin-2 isoform X1 [K18727]
TNPO1 (122918664): transportin-1 isoform X1 [K18752]
IPO8 (122892466): importin-8 isoform X1 [K18755]
IPO4 (122893218): importin-4 [K20221]
IPO5 (122907201): importin-5 [K20222]
IPO7 (122912713): importin-7 [K20223]
IPO9 (122918784): importin-9 [K20224]
TMEM33 (122889220): transmembrane protein 33 isoform X1 [K20724]
KPNA3 (122907071): importin subunit alpha-4/3 [K23583]
KPNA4 (122908657): importin subunit alpha-4/3 [K23583]
KPNA1 (122908881): importin subunit alpha-5 [K23940]
RANBP17 (122892924): ran-binding protein 17 isoform X1 [K24115]
AHCTF1 (122918541): protein ELYS [K25129]
IPO11 (122889107): importin-11 [K25201]
XPO4 (122906910): exportin-4 [K25203]
XPO6 (122895522): exportin-6 [K25204]

Name of this pathway: Nucleocytoplasmic transport - Neogale vison (American mink)
KEGG pathway nvs03013
Class: Genetic Information Processing > Translation
